Organism: Devosia riboflavina. Proteins placed by automatic annotation (unreviewed entries).

Sub-pathway: L-valine from pyruvate
Step 1 of 4: acetolactate synthase (EC 2.2.1.6). Genes: JP75_23410 (A0A087LWF1), JP75_23415 (A0A087LWF2)
  2 pyruvate + H(+) = (2S)-2-acetolactate + CO2 [RHEA:25249]
Step 2 of 4: ketol-acid reductoisomerase (NADP(+)) (EC 1.1.1.86); ketol-acid reductoisomerase [NAD(P)(+)] (EC 1.1.1.383). Genes: ilvC (JP75_23310, A0A087LWD2)
  (2R)-2,3-dihydroxy-3-methylbutanoate + NADP(+) = (2S)-2-acetolactate + NADPH + H(+) [RHEA:22068]
  (2R,3R)-2,3-dihydroxy-3-methylpentanoate + NADP(+) = (S)-2-ethyl-2-hydroxy-3-oxobutanoate + NADPH + H(+) [RHEA:13493]
Step 3 of 4: dihydroxy-acid dehydratase (EC 4.2.1.9). Genes: ilvD (JP75_17405, A0A087LZ37)
  (2R)-2,3-dihydroxy-3-methylbutanoate = 3-methyl-2-oxobutanoate + H2O [RHEA:24809]
  (2R,3R)-2,3-dihydroxy-3-methylpentanoate = (S)-3-methyl-2-oxopentanoate + H2O [RHEA:27694]
Step 4 of 4: branched-chain-amino-acid transaminase (EC 2.6.1.42). Genes: ilvE (JP75_06010, A0A087M4Z6)
  L-isoleucine + 2-oxoglutarate = (S)-3-methyl-2-oxopentanoate + L-glutamate [RHEA:24801]
  L-valine + 2-oxoglutarate = 3-methyl-2-oxobutanoate + L-glutamate [RHEA:24813]
  L-leucine + 2-oxoglutarate = 4-methyl-2-oxopentanoate + L-glutamate [RHEA:18321]

Pathway: L-valine biosynthesis (amino-acid biosynthesis) in Devosia riboflavina.
